Threonine biosynthesis in Thalassococcus S3

Genome GCF_004216475.1 (Alphaproteobacteria); 1 of 3 orthologous groups present.

- ThrC, Threonine synthase (COG0498; EC 4.2.3.1): CFI11_RS17090 (WP_130408081.1, 462 aa)
Not found in this genome: ThrB (COG0083), SrkA (COG2334)
